MapMan bin: Carbohydrate metabolism > starch metabolism > biosynthesis > starch synthase activities > starch synthase (SSIII)
Species: Trochodendron aralioides
Database: MapMan bin assignment (PLAZA 5.0)
Identifier: 3.2.2.4.3
Parent bin: Carbohydrate metabolism > starch metabolism > biosynthesis > starch synthase activities

Genes assigned to this bin (2):
- TAR627G1077
- TAR629G0438
